Pathway: Two-component system - Agrilactobacillus fermenti
KEGG pathway afk02020
Organism: Agrilactobacillus fermenti (Prokaryotes > Bacteria > Bacilli > Agrilactobacillus)
Projected from a reference pathway through KEGG orthologs, so not all of it need apply to this organism.
Only part of this genome's gene assignments is listed here.
Class: Environmental Information Processing > Signal transduction

## Interactions and regulation (reference wiring, genes placed by orthology)
Orthophosphate is linked to pnpS (relation type not given).
walK activates yycF by phosphorylation.

## Genes
narH (ACNAN0_11495): nitrate reductase / nitrite oxidoreductase, beta subunit [K00371; EC 1.7.5.1, 1.7.99.-]
narI (ACNAN0_11485): nitrate reductase gamma subunit [K00374; EC 1.7.5.1, 1.7.99.-]
cydB (ACNAN0_00950): cytochrome bd ubiquinol oxidase subunit II [K00426; EC 7.1.1.7]
cydB (ACNAN0_03055): cytochrome bd ubiquinol oxidase subunit II [K00426; EC 7.1.1.7]
ACNAN0_10595: acetyl-CoA C-acetyltransferase [K00626; EC 2.3.1.9]
citD (ACNAN0_02185): citrate lyase subunit gamma (acyl carrier protein) [K01646]
wecB (ACNAN0_10645): non-hydrolyzing UDP-N-acetylglucosamine 2-epimerase [K01791; EC 5.1.3.14]
citC (ACNAN0_02180): [citrate (pro-3S)-lyase] ligase [K01910; EC 6.2.1.22]
glnA (ACNAN0_05950): glutamine synthetase [K01915; EC 6.3.1.2]
dnaA (ACNAN0_12675): chromosomal replication initiator protein [K02313]
dltA (ACNAN0_08745): D-alanine--poly(phosphoribitol) ligase subunit DltA [K03367; EC 6.1.1.13]
dltD (ACNAN0_08730): D-alanine transfer protein [K03740]
citX (ACNAN0_02200): holo-ACP synthase [K05964; EC 2.7.7.61]
pnpS (ACNAN0_03570): two-component system, OmpR family, phosphate regulon sensor histidine kinase PhoR [K07636; EC 2.7.13.3]
walK (ACNAN0_00735): two-component system, OmpR family, sensor histidine kinase VicK [K07652; EC 2.7.13.3]
yycF (ACNAN0_00730): two-component system, OmpR family, response regulator VicR [K07668]
uhpT (ACNAN0_04620): MFS transporter, OPA family, hexose phosphate transport protein UhpT [K07784]
ACNAN0_12475: ABC transporter ATP-binding protein [K09814; EC 7.6.2.-]
liaF (ACNAN0_05880): lia operon protein LiaF [K11622]
dltC (ACNAN0_08735): D-alanine--poly(phosphoribitol) ligase subunit 2 [K14188; EC 6.1.1.13]
mprF (ACNAN0_09045): phosphatidylglycerol lysyltransferase [K14205; EC 2.3.2.3]
ACNAN0_05825: ATP-binding protein [K18940; EC 2.7.13.3]
ACNAN0_09360: hypothetical protein [K20491]
ACNAN0_09365: ABC transporter permease [K20492]
